UMP biosynthesis via salvage pathway in Franconibacter pulveris

Class: Pyrimidine metabolism. Proteins placed by automatic annotation (unreviewed entries).

Sub-pathway: UMP from uridine
Step 1 of 1: uridine/cytidine kinase (EC 2.7.1.48). Genes: udk (ACH50_12925, A0A0J8VLG6)
  cytidine + ATP = CMP + ADP + H(+) [RHEA:24674]
  uridine + ATP = UMP + ADP + H(+) [RHEA:16825]

Sub-pathway: uracil from uridine (phosphorylase route)
Step 1 of 1: uridine phosphorylase (EC 2.4.2.3); pyrimidine-nucleoside phosphorylase (EC 2.4.2.2). Genes: ACH50_20155 (A0A0J8Y5U8)
  uridine + phosphate = alpha-D-ribose 1-phosphate + uracil [RHEA:24388]

Sub-pathway: UMP from uracil
Step 1 of 1: uracil phosphoribosyltransferase (EC 2.4.2.9). Genes: upp (ACH50_18645, A0A0J8Y7A8)
  UMP + diphosphate = 5-phospho-alpha-D-ribose 1-diphosphate + uracil [RHEA:13017]
